Triacylglycerol biosynthesis in Nocardioides immobilis

Class: Glycerolipid metabolism. Proteins placed by automatic annotation (unreviewed entries).

Member: diacylglycerol O-acyltransferase (EC 2.3.1.20). Genes: D0Z08_30930 (A0A417XRZ7), D0Z08_30885 (A0A417XSD8), D0Z08_24605 (A0A417XVI2), D0Z08_18010 (A0A417XZ76), D0Z08_09240 (A0A417Y3V9), D0Z08_11065 (A0A417Y400), D0Z08_03785 (A0A417Y6A3), D0Z08_07130 (A0A417Y6C4), D0Z08_01090 (A0A417Y7L2)
  an acyl-CoA + a 1,2-diacyl-sn-glycerol = a triacyl-sn-glycerol + CoA [RHEA:10868]
